Pyrimidine metabolism - Nitrospina watsonii
KEGG pathway nwt00240
Organism: Nitrospina watsonii (Prokaryotes > Bacteria > Nitrospinota > Nitrospina)
The steps and any description are KEGG's general ones. This genome's genes are matched to them by orthology.
Class: Metabolism > Nucleotide metabolism

Pyrimidine ribonucleotide biosynthesis, UMP => UDP/UTP,CDP/CTP (module M00052, complete in this genome):
1) UMP <=> UDP. ATP + UMP <=> ADP + UDP (R00158, EC 2.7.4.22). Catalysed by uridylate kinase: pyrH (NSPWAT_0087).
2) UDP <=> UTP. ATP + UDP <=> ADP + UTP (R00156, EC 2.7.4.6). Catalysed by nucleoside-diphosphate kinase: ndk (NSPWAT_1170).
3) UTP => CTP. ATP + UTP + Ammonia <=> ADP + Orthophosphate + CTP (R00571, EC 6.3.4.2). Catalysed by CTP synthase: pyrG (NSPWAT_1635). Alternatively: ATP + UTP + L-Glutamine + H2O <=> ADP + Orthophosphate + CTP + L-Glutamate (R00573, EC 6.3.4.2). Catalysed by CTP synthase: pyrG.
4) CTP <=> CDP. ATP + CDP <=> ADP + CTP (R00570, EC 2.7.4.6). Catalysed by nucleoside-diphosphate kinase: ndk.

De novo pyrimidine biosynthesis, glutamine (+ PRPP) => UMP (module M00051, partly present):
1) L-Glutamine => Carbamoyl phosphate. 2 ATP + L-Glutamine + HCO3- + H2O <=> 2 ADP + Orthophosphate + L-Glutamate + Carbamoyl phosphate (R00575, EC 6.3.5.5). Catalysed by carbamoyl-phosphate synthase large subunit: carB (NSPWAT_1449); carbamoyl-phosphate synthase small subunit: carA (NSPWAT_1451).
2) Carbamoyl phosphate => N-Carbamoyl-L-aspartate. Carbamoyl phosphate + L-Aspartate <=> Orthophosphate + N-Carbamoyl-L-aspartate (R01397, EC 2.1.3.2). Catalysed by aspartate carbamoyltransferase catalytic subunit: pyrB (NSPWAT_1453).
3) N-Carbamoyl-L-aspartate <=> (S)-Dihydroorotate. (S)-Dihydroorotate + H2O <=> N-Carbamoyl-L-aspartate (R01993, EC 3.5.2.3). Catalysed by dihydroorotase: pyrC (NSPWAT_1452).
4) (S)-Dihydroorotate <=> Orotate. (S)-Dihydroorotate + NAD+ <=> Orotate + H+ + NADH (R01869, EC 1.3.1.14). Catalysed by dihydroorotate dehydrogenase (NAD+) catalytic subunit: pyrD (NSPWAT_1295).
5) Orotate + 5-Phospho-alpha-D-ribose 1-diphosphate <=> Orotidine 5'-phosphate. Orotidine 5'-phosphate + Diphosphate <=> Orotate + 5-Phospho-alpha-D-ribose 1-diphosphate (R01870, EC 2.4.2.10). Catalysed by orotate phosphoribosyltransferase: pyrE (NSPWAT_1786).
6) Orotidine 5'-phosphate => UMP. Orotidine 5'-phosphate <=> UMP + CO2 (R00965, EC 4.1.1.23). Catalysed by orotidine-5'-phosphate decarboxylase: pyrF (NSPWAT_2817).

Deoxyribonucleotide biosynthesis, ADP/GDP/CDP/UDP => dATP/dGTP/dCTP/dUTP (module M00053, partly present):
1) ADP => dADP. dADP + Thioredoxin disulfide + H2O <=> Thioredoxin + ADP (R02017, EC 1.17.4.1). Catalysed by ribonucleoside-diphosphate reductase alpha chain: nrdJ (NSPWAT_0588).
2) dADP => dATP. ATP + dADP <=> ADP + dATP (R01137, EC 2.7.4.6). Catalysed by nucleoside-diphosphate kinase: ndk.
3) New starting compound: GDP => dGDP. dGDP + Thioredoxin disulfide + H2O <=> GDP + Thioredoxin (R02019, EC 1.17.4.1). Catalysed by ribonucleoside-diphosphate reductase alpha chain: nrdJ.
4) dGDP => dGTP. ATP + dGDP <=> ADP + dGTP (R01857, EC 2.7.4.6). Catalysed by nucleoside-diphosphate kinase: ndk.
5) New starting compound: CDP => dCDP. dCDP + Thioredoxin disulfide + H2O <=> Thioredoxin + CDP (R02024, EC 1.17.4.1). Catalysed by ribonucleoside-diphosphate reductase alpha chain: nrdJ.
6) dCDP <=> dCTP. ATP + dCDP <=> ADP + dCTP (R02326, EC 2.7.4.6). Catalysed by nucleoside-diphosphate kinase: ndk.
7) New starting compound: UDP => dUDP. dUDP + Thioredoxin disulfide + H2O <=> Thioredoxin + UDP (R02018, EC 1.17.4.1). Catalysed by ribonucleoside-diphosphate reductase alpha chain: nrdJ.
8) dUDP <=> dUTP. ATP + dUDP <=> ADP + dUTP (R02331, EC 2.7.4.6). Catalysed by nucleoside-diphosphate kinase: ndk.

Further reactions:
  dUTP => dUMP. dUTP + H2O <=> dUMP + Diphosphate (R02100, EC 3.6.1.23). Catalysed by dUTP diphosphatase: NSPWAT_2217.
  dTDP <=> dTTP. ATP + dTDP <=> ADP + dTTP (R02093, EC 2.7.4.6). Catalysed by nucleoside-diphosphate kinase: ndk.
  Uracil => UMP. UMP + Diphosphate <=> Uracil + 5-Phospho-alpha-D-ribose 1-diphosphate (R00966, EC 2.4.2.9). Catalysed by pyrimidine operon attenuation protein / uracil phosphoribosyltransferase: pyrR (NSPWAT_1454).
  UMP => Uridine. UMP + H2O <=> Uridine + Orthophosphate (R00963, EC 3.1.3.5). Catalysed by 5'/3'-nucleotidase: surE (NSPWAT_1058).
  dUMP => Deoxyuridine. dUMP + H2O <=> Deoxyuridine + Orthophosphate (R02102, EC 3.1.3.5). Catalysed by 5'/3'-nucleotidase: surE.
  dTMP => Thymidine. dTMP + H2O <=> Thymidine + Orthophosphate (R01569, EC 3.1.3.5). Catalysed by 5'/3'-nucleotidase: surE.
  dTTP => dTMP. dTTP + H2O <=> dTMP + Diphosphate (R11323, EC 3.6.1.9, 3.6.1.-). Catalysed by nucleoside triphosphate diphosphatase: mazG (NSPWAT_1042); nucleoside triphosphate pyrophosphatase: NSPWAT_2329.
  UTP => UMP. UTP + H2O <=> UMP + Diphosphate (R00662, EC 3.6.1.9, 3.6.1.-). Catalysed by nucleoside triphosphate diphosphatase: mazG; nucleoside triphosphate pyrophosphatase: NSPWAT_2329.
  CTP => CMP. CTP + H2O <=> CMP + Diphosphate (R00515, EC 3.6.1.9, 3.6.1.-). Catalysed by nucleoside triphosphate diphosphatase: mazG; nucleoside triphosphate pyrophosphatase: NSPWAT_2329.
  CMP => Cytidine. CMP + H2O <=> Cytidine + Orthophosphate (R00511, EC 3.1.3.5). Catalysed by 5'/3'-nucleotidase: surE.
  CMP <=> CDP. ATP + CMP <=> ADP + CDP (R00512, EC 2.7.4.25). Catalysed by CMP/dCMP kinase: cmk (NSPWAT_2778).
  dCMP => Deoxycytidine. dCMP + H2O <=> Deoxycytidine + Orthophosphate (R01664, EC 3.1.3.5). Catalysed by 5'/3'-nucleotidase: surE.
  dCMP <=> dCDP. ATP + dCMP <=> ADP + dCDP (R01665, EC 2.7.4.25). Catalysed by CMP/dCMP kinase: cmk.
  2'-Deoxy-5-hydroxymethylcytidine-5'-diphosphate => 2'-Deoxy-5-hydroxymethylcytidine-5'-triphosphate. 2'-Deoxy-5-hydroxymethylcytidine-5'-diphosphate + ATP <=> 2'-Deoxy-5-hydroxymethylcytidine-5'-triphosphate + ADP (R00139, EC 2.7.4.6). Catalysed by nucleoside-diphosphate kinase: ndk.
  dCTP => dUTP. dCTP + H2O <=> dUTP + Ammonia (R02325, EC 3.5.4.13). Catalysed by dCTP deaminase: NSPWAT_0056, NSPWAT_0379.
  3'-UMP => Uridine. 3'-UMP + H2O <=> Uridine + Orthophosphate (R01877, EC 3.1.3.6). Catalysed by 5'/3'-nucleotidase: surE.
  3'-CMP => Cytidine. 3'-CMP + H2O <=> Cytidine + Orthophosphate (R02370, EC 3.1.3.6). Catalysed by 5'/3'-nucleotidase: surE.

Compounds on the reference map, across all species:
UDP; DNA; RNA; CMP; CTP; L-Glutamine; UTP; Urea; beta-Alanine; UMP; Uracil; CDP; 5-Phospho-alpha-D-ribose 1-diphosphate; Carbamoyl phosphate; Thymine; Thymidine; 3-Oxopropanoate; dCMP; Orotate; Uridine; (S)-Dihydroorotate; dTDP; dTMP; dUMP; Cytosine; Malonate; 5,6-Dihydrouracil; N-Carbamoyl-L-aspartate; dCTP; dTTP; dUTP; Cytidine; Deoxyuridine; 2-Deoxy-D-ribose 1-phosphate; dCDP; Barbiturate; Deoxycytidine; 3',5'-Cyclic CMP; 3-Hydroxypropanoate; Orotidine 5'-phosphate; Pseudouridine 5'-phosphate; (R)-3-Amino-2-methylpropanoate; dUDP; 3'-UMP; Carbamate; Pseudouridine; Methylmalonate; 2',3'-Cyclic CMP; 2',3'-Cyclic UMP; 5-Methylcytosine; 3-Ureidopropionate; 5-Hydroxymethyldeoxycytidylate; 5-Methylbarbiturate; 3'-CMP; P1,P4-Bis(5'-uridyl) tetraphosphate; 2'-Deoxy-5-hydroxymethylcytidine-5'-diphosphate; 2'-Deoxy-5-hydroxymethylcytidine-5'-triphosphate; 3-Oxo-3-ureidopropanoate; (Z)-3-Ureidoacrylate peracid; (Z)-3-Peroxyaminoacrylate; Aminoacrylate; Ureidoacrylate; 3-Oxo-3-ureidoisobutyrate; (R)-5,6-Dihydrothymine; (R)-3-Ureidoisobutyrate; 3',5'-Cyclic UMP

Modules complete in this genome:
  Pyrimidine ribonucleotide biosynthesis, UMP => UDP/UTP,CDP/CTP (M00052)

Related pathways:
  Pentose phosphate pathway; Arginine biosynthesis; Alanine, aspartate and glutamate metabolism; Valine, leucine and isoleucine degradation; beta-Alanine metabolism
